Lipoteichoic acid biosynthesis in Enterococcus sulfureus ATCC 49903

Class: Cell wall biogenesis. Proteins placed by automatic annotation (unreviewed entries).

Member: D-alanine--[D-alanyl-carrier protein] ligase (EC 6.2.1.54). Genes: dltA (I573_00141, S0P9Y2)
  holo-[D-alanyl-carrier protein] + D-alanine + ATP = D-alanyl-[D-alanyl-carrier protein] + AMP + diphosphate [RHEA:55132]
Other members. Genes: I573_00140 (S0L3J6), I573_00138 (S0NZT6), dltC (I573_00139, S0PEG7)
